CTP biosynthesis via de novo pathway in Spiroplasma chrysopicola DF-1

Class: Pyrimidine metabolism. Proteins placed by automatic annotation (unreviewed entries).

Sub-pathway: UDP from UMP (UMPK route)
Step 1 of 1: UMP kinase (EC 2.7.4.22). Genes: pyrH (SCHRY_v1c03190, R4UAG1)
  UMP + ATP = UDP + ADP [RHEA:24400]

Sub-pathway: CTP from UDP
Step 2 of 2: CTP synthase (glutamine hydrolyzing) (EC 6.3.4.2). Genes: pyrG (SCHRY_v1c01640, R4UA48)
  UTP + L-glutamine + ATP + H2O = CTP + L-glutamate + ADP + phosphate + 2 H(+) [RHEA:26426]
  UTP + NH4(+) + ATP = CTP + ADP + phosphate + 2 H(+) [RHEA:16597]
  L-glutamine + H2O = L-glutamate + NH4(+) [RHEA:15889]
